Lipoprotein biosynthesis (N-acyl transfer) in Pelobacter propionicus DSM 2379

Class: Protein modification. Proteins placed by automatic annotation (unreviewed entries).

Member: apolipoprotein N-acyltransferase (EC 2.3.1.269). Genes: lnt (Ppro_2037, A1AQM5)
  N-terminal S-1,2-diacyl-sn-glyceryl-L-cysteinyl-[lipoprotein] + a glycerophospholipid = N-acyl-S-1,2-diacyl-sn-glyceryl-L-cysteinyl-[lipoprotein] + a 2-acyl-sn-glycero-3-phospholipid + H(+) [RHEA:48228]
